Complex: Predicted complex MT1A-MT1F-MT2A
Organism: Homo sapiens
Complex Portal accession: CPX-18524

Components:
MT2A (Metallothionein-2, UniProt P02795)
MT1A (Metallothionein-1A, UniProt P04731)
MT1F (Metallothionein-1F, UniProt P04733)

hu.MAP: huMAP3_10041.1
Evidence: machine learning method evidence used in automatic assertion (ECO:0008004)